Alternate Carbon Metabolism in Dethiosulfatarculus sandiegensis SPR
Subsystem of EMBL GEMs Dethiosulfatarculus sandiegensis SPR, a genome-scale metabolic model of Dethiosulfatarculus sandiegensis SPR. It holds 77 reactions and 81 genes.
The model file names no subsystems; reactions are grouped by the subsystem or pathway that their identifiers have in BiGG, VMH, KEGG or MetaCyc, so a group may be only a fragment of its pathway.

- (S)-Propane-1,2-diol [extracellular space] <-> (S)-Propane-1,2-diol [cytosol]. S-Propane-1,2-diol facilitated transport, no gene assigned.
- H+ + L-Lactaldehyde + Nicotinamide adenine dinucleotide - reduced <-> (S)-Propane-1,2-diol + Nicotinamide adenine dinucleotide in the cytosol. Lacaldehyde reductase (S-propane-1,2-diol forming) (EC 1.1.1.77), encoded by WP_044346428.1 or WP_044348364.1.
- H2O + 2-Hydroxyhepta-2-4-dienedioate -> 2,4-Dihydroxyhept-2-enedioate in the cytosol. 2hh24dd hydratase, encoded by WP_044350813.1.
- 2,4-Dihydroxyhept-2-enedioate -> Pyruvate + Succinic semialdehyde in the cytosol. 2,4-dihydroxyhept-2-ene-1,7-dioic acid aldolase (EC 4.1.2.52), no gene assigned.
- Methylisocitrate <-> Pyruvate + Succinate in the cytosol. Methylisocitrate lyase (EC 4.1.3.30), encoded by WP_044351608.1.
- Succinyl-CoA + 3-Methylbutanoic acid <-> Succinate + Isovaleryl-CoA in the cytosol. 3-oxoacid CoA-transferase (Succinyl-CoA: 3-methylbutanoate), encoded by WP_044348568.1.
- 4-Methyl-2-oxopentanoate + Coenzyme A + Ferredoxin (oxidized form 4:2) <-> CO2 + H+ + Isovaleryl-CoA + Ferredoxin (reduced form 4:2) in the cytosol. 4-methyl-2-oxopentaoate dehydrogenase (ferredoxin), encoded by WP_044349331.1 and WP_044351973.1 and WP_044351974.1 and WP_044351976.1.
- Butanal + H2O + Ferredoxin (oxidized form 4:2) <-> Butyrate (n-C4:0) + 3 H+ + Ferredoxin (reduced form 4:2) in the cytosol. Butyraldehyde:ferredoxin oxidoreductase, encoded by WP_044346878.1.
- Acetyl-CoA + Butyrate (n-C4:0) -> Acetate + Butanoyl-CoA in the cytosol. Acetyl-CoA:butyrate-CoA transferase (EC 2.8.3.8), encoded by WP_044350445.1 and WP_052514877.1.
- 2-Oxobutanoate + Coenzyme A + Ferredoxin (oxidized form 4:2) <-> CO2 + H+ + Propanoyl-CoA + Ferredoxin (reduced form 4:2) in the cytosol. Pyruvate synthase, encoded by WP_044349331.1 and WP_044351973.1 and WP_044351974.1 and WP_044351976.1.
- 3-Methyl-2-oxobutanoate + Coenzyme A + Ferredoxin (oxidized form 4:2) <-> CO2 + H+ + Isobutyryl-CoA + Ferredoxin (reduced form 4:2) in the cytosol. 3-methyl-2-oxobutanoate dehydrogenase (ferredoxin), encoded by WP_044349331.1 and WP_044351973.1 and WP_044351974.1 and WP_044351976.1.
- (S)-3-Methyl-2-oxopentanoate + Coenzyme A + Ferredoxin (oxidized form 4:2) <-> CO2 + H+ + 2-Methylbutanoyl-CoA + Ferredoxin (reduced form 4:2) in the cytosol. 3-methyl-2-oxopentanoate dehydrogenase (ferredoxin), encoded by WP_044349331.1 and WP_044351973.1 and WP_044351974.1 and WP_044351976.1.
- H2O + Oxaloacetate + Propanoyl-CoA -> 2-Methylcitrate + Coenzyme A + H+ in the cytosol. 2-methylcitrate synthase (EC 2.3.3.5), no gene assigned.
- 2-Methylcitrate -> Cis-2-Methylaconitate + H2O in the cytosol. 2-methylcitrate dehydratase (EC 4.2.1.79), no gene assigned.
- Cis-2-Methylaconitate + H2O <-> Methylisocitrate in the cytosol. 2-methylisocitrate dehydratase (EC 4.2.1.99), encoded by WP_044351052.1.
- Propanoyl-CoA + Succinate -> Propionate (n-C3:0) + Succinyl-CoA in the cytosol. Propanoyl-CoA: succinate CoA-transferase (EC 2.8.3.1), encoded by WP_044350765.1 or WP_044351050.1.
- ATP + Coenzyme A + Propionate (n-C3:0) -> ADP + Phosphate + Propanoyl-CoA in the cytosol. Acetate-CoA ligase (ADP-forming) (EC 6.2.1.13), encoded by WP_044347350.1.
- Succinyl-CoA -> (R)-Methylmalonyl-CoA in the cytosol. Methylmalonyl-CoA mutase (EC 5.4.99.2), encoded by WP_044347513.1 or (WP_044352075.1 and WP_044352077.1).
- (R)-Methylmalonyl-CoA <-> (S)-Methylmalonyl-CoA in the cytosol. Methylmalonyl-CoA epimerase (EC 5.1.99.1), encoded by WP_044347820.1.
- H+ + (S)-Methylmalonyl-CoA -> CO2 + Propanoyl-CoA in the cytosol. Methylmalonyl-CoA decarboxylase (EC 4.1.1.9), no gene assigned.
- D-Ribulose 5-phosphate <-> D-Arabinose 5-phosphate in the cytosol. Arabinose-5-phosphate isomerase (EC 5.3.1.13), encoded by WP_044346457.1.
- Acetoacetate + Acetyl-CoA -> Acetoacetyl-CoA + Acetate in the cytosol. Acetyl-CoA:acetoacetyl-CoA transferase (EC 2.8.3.8), encoded by WP_044350445.1 and WP_052514877.1.
- N-acetylmuramate 6-phosphate + H2O -> N-Acetyl-D-glucosamine 6-phosphate + D-Lactate in the cytosol. N-acetylmuramate 6-phosphate hydrolase (EC 4.2.1.126), no gene assigned.
- N-Acetyl-D-glucosamine 6-phosphate + H2O -> Acetate + D-Glucosamine 6-phosphate in the cytosol. N-acetylglucosamine-6-phosphate deacetylase (EC 3.5.1.25), encoded by WP_044348759.1.
- N-Acetyl-D-mannosamine 6-phosphate <-> N-Acetyl-D-glucosamine 6-phosphate in the cytosol. N-acetylmannosamine 6-phosphate epimerase (EC 5.1.3.9), no gene assigned.
- Methanol + Nicotinamide adenine dinucleotide <-> Formaldehyde + H+ + Nicotinamide adenine dinucleotide - reduced in the cytosol. Alcohol dehydrogenase (methanol) (EC 1.1.1.244), encoded by WP_044351864.1.
- D-Glyceraldehyde + H+ + Nicotinamide adenine dinucleotide - reduced <-> Glycerol + Nicotinamide adenine dinucleotide in the cytosol. Alcohol dehydrogenase (glycerol) (EC 1.1.1.72), encoded by WP_044351864.1.
- Nicotinamide adenine dinucleotide + Butanol <-> Butanal + H+ + Nicotinamide adenine dinucleotide - reduced in the cytosol. Alcohol dehydrogenase (butanol) (EC 1.1.1, 1.1.1.-), encoded by WP_044351864.1.
- Butanal + H2O + Nicotinamide adenine dinucleotide -> Butyrate (n-C4:0) + 2 H+ + Nicotinamide adenine dinucleotide - reduced in the cytosol. Aldehyde dehydrogenase (butanal, NAD), encoded by WP_044349014.1.
- Allantoate + 2 H+ + 2 H2O -> CO2 + 2 Ammonium + (-)-Ureidoglycolate in the cytosol. Allantoate amidohydrolase (EC 3.5.3.9), encoded by WP_082464047.1.
- D-Altronate -> 2-Dehydro-3-deoxy-D-gluconate + H2O in the cytosol. Altronate hydrolase (EC 4.2.1.7), encoded by WP_044348307.1 or WP_044350133.1.
- N-Acetyl-D-mannosamine + ATP -> N-Acetyl-D-mannosamine 6-phosphate + ADP + H+ in the cytosol. N-acetyl-D-mannosamine kinase (EC 2.7.1.60), no gene assigned.
- D Arabinose <-> D-Ribulose in the cytosol. L-fucose isomerase (EC 5.3.1.3), encoded by WP_044351518.1.
- L-Arginine + H2O -> L-Citrulline + Ammonium in the cytosol. Arginine deiminase (EC 3.5.3.6), encoded by WP_044350635.1.
- H2O + Cyclic diguanosine monophosphate -> H+ + 5-Phosphoguanylyl(3->5)guanosine in the cytosol. 3,5-cyclic-nucleotide phosphodiesterase, encoded by WP_044346936.1 or WP_044347316.1 or WP_044347781.1 or WP_044351424.1 or WP_044352323.1 or WP_052514673.1 or WP_052514794.1 or WP_052514916.1 or WP_052515003.1 or WP_052515167.1 or WP_052515215.1 or WP_052515272.1 or WP_052515622.1 or WP_082464125.1 or WP_082464304.1 or WP_082464475.1 or WP_082464596.1.
- H2O + Sucrose 6-phosphate -> D-Fructose + D-Glucose 6-phosphate in the cytosol. Beta-fructofuranosidase (EC 3.2.1.26), no gene assigned.
- ATP + D-Fructose -> ADP + D-Fructose 6-phosphate + H+ in the cytosol. Hexokinase (D-fructose:ATP) (EC 2.7.1.4), no gene assigned.
- D-Mannose 6-phosphate <-> D-Fructose 6-phosphate in the cytosol. Mannose-6-phosphate isomerase (EC 5.3.1.8), encoded by WP_052514892.1.
- D-Glucose 1-phosphate <-> D-Glucose 6-phosphate in the cytosol. Phosphoglucomutase (EC 5.4.2.5), encoded by WP_044347008.1 or WP_044348460.1 or WP_044351939.1.
- ATP + D-Fructose 1-phosphate -> ADP + D-Fructose 1,6-bisphosphate + H+ in the cytosol. Fructose-1-phosphate kinase (EC 2.7.1.56), no gene assigned.
- Glycerol 2-phosphate + H2O -> Glycerol + Phosphate in the cytosol. Glycerol-2-phosphate phosphatase (EC 3.1.3.19), encoded by WP_044351358.1.
- Glycerol 3-phosphate + Nicotinamide adenine dinucleotide phosphate <-> Dihydroxyacetone phosphate + H+ + Nicotinamide adenine dinucleotide phosphate - reduced in the cytosol. Glycerol-3-phosphate dehydrogenase (NADP) (EC 1.1.1.94), encoded by WP_044347913.1.
- Dihydroxyacetone phosphate + H2O -> Dihydroxyacetone + Phosphate in the cytosol. Alkaline phosphatase (EC 3.1.3.2), encoded by WP_044348672.1.
- D-Galactarate -> 5-Dehydro-4-deoxy-D-glucarate + H2O in the cytosol. Galactarate dehydratase (EC 4.2.1.42), encoded by WP_044350133.1.
- 5-Dehydro-4-deoxy-D-glucarate -> 2-Hydroxy-3-oxopropanoate + Pyruvate in the cytosol. 5-dehydro-4-deoxyglucarate aldolase (EC 4.1.2.20), no gene assigned.
- Hydroxypyruvate <-> 2-Hydroxy-3-oxopropanoate in the cytosol. Hydroxypyruvate isomerase (EC 5.3.1.22), no gene assigned.
- 2-Hydroxy-3-oxopropanoate + H+ + Nicotinamide adenine dinucleotide - reduced <-> (R)-Glycerate + Nicotinamide adenine dinucleotide in the cytosol. Tartronate semialdehyde reductase (EC 1.1.1.60), encoded by WP_044350096.1.
- L-Galactonate + Nicotinamide adenine dinucleotide -> H+ + Nicotinamide adenine dinucleotide - reduced + D-Tagaturonate in the cytosol. L-galactonate oxidoreductase (EC 1.1.1.), no gene assigned.
- D-Altronate + Nicotinamide adenine dinucleotide <-> H+ + Nicotinamide adenine dinucleotide - reduced + D-Tagaturonate in the cytosol. Tagaturonate reductase (EC 1.1.1.58), no gene assigned.
- ATP + D-Galactose <-> ADP + Alpha-D-Galactose 1-phosphate + H+ in the cytosol. Galactokinase (EC 2.7.1.6), no gene assigned.
- (3S)-3-Hydroxyadipyl-CoA + Nicotinamide adenine dinucleotide <-> H+ + Nicotinamide adenine dinucleotide - reduced + 3-Oxoadipyl-CoA in the cytosol. 3-hydroxyadipyl-CoA dehydrogenase (NAD+) (EC 1.1.1.35), encoded by WP_044347776.1.
- H+ + Hydroxypyruvate + Nicotinamide adenine dinucleotide - reduced -> (R)-Glycerate + Nicotinamide adenine dinucleotide in the cytosol. Hydroxypyruvate reductase (NADH) (EC 1.1.1.81), encoded by WP_044346161.1 or WP_044350183.1.
- Acetyl-CoA + Hexanoate (n-C6:0) -> Acetate + Hexanoyl-CoA (n-C6:0CoA) in the cytosol. Acetyl-CoA:hexanoate-CoA transferase (EC 2.8.3.8), encoded by WP_044350445.1 and WP_052514877.1.
- H2O + L-Lactaldehyde + Nicotinamide adenine dinucleotide -> 2 H+ + L-Lactate + Nicotinamide adenine dinucleotide - reduced in the cytosol. Lactaldehyde dehydrogenase (EC 1.2.1.22), encoded by WP_044349014.1.
- Maltoheptaose + Phosphate <-> D-Glucose 1-phosphate + Maltohexaose in the cytosol. Maltodextrin phosphorylase (maltoheptaose) (EC 2.4.1.1), no gene assigned.
- Maltohexaose -> Maltotetraosyltrehalose in the cytosol. Maltooligosyltrehalose synthase (maltohexaose), no gene assigned.
- H2O + Maltotetraosyltrehalose -> Maltotetraose + Trehalose in the cytosol. Maltooligosyltrehalose trehalohydrolase (maltotetraosyltrehalose), no gene assigned.
- H2O + Maltotetraose -> D-Glucose + Maltotriose in the cytosol. Maltodextrin glucosidase (maltotetraose), no gene assigned.
- H2O + Maltotriose -> D-Glucose + Maltose in the cytosol. Maltodextrin glucosidase (maltotriose) (EC 3.2.1.20), no gene assigned.
- Trehalose <-> Maltose in the cytosol. Maltose trehalose isomerase (EC 5.4.99.16), encoded by WP_082464170.1.
- H2O + Trehalose -> 2 D-Glucose in the cytosol. Alpha,alpha-trehalase (EC 3.2.1.28), no gene assigned.
- ATP + Coenzyme A + Phenylacetic acid -> AMP + Phenylacetyl-CoA + Diphosphate in the cytosol. Phenylacetate-CoA ligase (EC 6.2.1.30), encoded by WP_044346182.1 or WP_044349559.1 or WP_044350735.1 or WP_052515086.1.
- 2-Phosphoglycolate + H2O -> Glycolate + Phosphate in the cytosol. Phosphoglycolate phosphatase (EC 3.1.3.18), encoded by WP_044346153.1 or WP_044347488.1 or WP_082464517.1.
- Glycolate + Menaquinone 8 -> Glyoxylate + Menaquinol 8 in the cytosol. Glycolate oxidase, encoded by WP_044346260.1 and WP_052515187.1.
- D-Mannose 1-phosphate <-> D-Mannose 6-phosphate in the cytosol. Phosphomannomutase (EC 5.4.2.8), encoded by WP_044346050.1 or WP_044347310.1.
- H2O + Propanal + Ferredoxin (oxidized form 4:2) -> 3 H+ + Propionate (n-C3:0) + Ferredoxin (reduced form 4:2) in the cytosol. Propanal:ferredoxin oxidoreductase, encoded by WP_044346878.1.
- 2-Deoxy-D-ribose 1-phosphate <-> 2-Deoxy-D-ribose 5-phosphate in the cytosol. Phosphopentomutase 2 (deoxyribose) (EC 5.4.2.7), no gene assigned.
- 2-Deoxy-D-ribose 5-phosphate -> Acetaldehyde + Glyceraldehyde 3-phosphate in the cytosol. Deoxyribose-phosphate aldolase (EC 4.1.2.4), encoded by WP_082464061.1.
- Acetaldehyde + H2O + Ferredoxin (oxidized form 4:2) -> Acetate + 3 H+ + Ferredoxin (reduced form 4:2) in the cytosol. Acetaldehyde:ferredoxin oxidoreductase, encoded by WP_044346878.1.
- Acetaldehyde + H2O + Nicotinamide adenine dinucleotide -> Acetate + 2 H+ + Nicotinamide adenine dinucleotide - reduced in the cytosol. Aldehyde dehydrogenase (acetaldehyde, NAD) (EC 1.2.1.5), encoded by WP_044346429.1 or WP_044349014.1.
- ATP + D-Ribose -> ADP + H+ + Alpha-D-Ribose 5-phosphate in the cytosol. Ribokinase (EC 2.7.1.15), encoded by WP_052515482.1.
- H2O + Trehalose -> 2 D-Glucose in the periplasm. Alpha,alpha-trehalase (periplasm) (EC 3.2.1.28), encoded by WP_052515403.1.
- UDPglucose <-> UDPgalactose in the cytosol. UDPglucose 4-epimerase (EC 5.1.3.2), encoded by WP_044347474.1 or WP_044349351.1 or WP_044351822.1 or WP_052515337.1 or WP_082464058.1.
- D-Xylose <-> D-Xylulose in the cytosol. Xylose isomerase (EC 5.3.1.5), no gene assigned.
- ATP + D-Xylulose -> ADP + H+ + D-Xylulose 5-phosphate in the cytosol. Xylulokinase (EC 2.7.1.17), encoded by WP_044350113.1.
- Formyl-CoA + Oxalate <-> Formate + Oxalyl-CoA in the cytosol. Formyl-CoA Transferase (EC 2.8.3.16), encoded by WP_044349884.1 or WP_044350718.1.
- H+ + Oxalyl-CoA -> CO2 + Formyl-CoA in the cytosol. Oxalyl-CoA decarboxylase (EC 4.1.1.8), no gene assigned.